MapMan bin: Protein modification > methylation > protein-S-isoprenylcysteine O-carboxy-methyltransferase
Species: Spirodela polyrhiza
Database: MapMan bin assignment (PLAZA 5.0)
Identifier: 18.10.4
Parent bin: Protein modification > methylation

Genes assigned to this bin (1):
- Spipo10G0008900
